Lipoprotein biosynthesis (N-acyl transfer) in Bartonella clarridgeiae 73

Class: Protein modification. Proteins placed by automatic annotation (unreviewed entries).

Member: apolipoprotein N-acyltransferase (EC 2.3.1.269). Genes: lnt (BARCL_0166, E6YG59)
  N-terminal S-1,2-diacyl-sn-glyceryl-L-cysteinyl-[lipoprotein] + a glycerophospholipid = N-acyl-S-1,2-diacyl-sn-glyceryl-L-cysteinyl-[lipoprotein] + a 2-acyl-sn-glycero-3-phospholipid + H(+) [RHEA:48228]
